L-valine biosynthesis in Bartonella australis AUST/NH1

Class: Amino-acid biosynthesis. Proteins placed by automatic annotation (unreviewed entries).

Sub-pathway: L-valine from pyruvate
Step 1 of 4: acetolactate synthase (EC 2.2.1.6). Genes: ilvB (BAnh1_08120, M1P4B1)
  2 pyruvate + H(+) = (2S)-2-acetolactate + CO2 [RHEA:25249]
Step 2 of 4: ketol-acid reductoisomerase (NADP(+)) (EC 1.1.1.86); ketol-acid reductoisomerase [NAD(P)(+)] (EC 1.1.1.383). Genes: ilvC (BAnh1_08090, M1NZ16)
  (2R)-2,3-dihydroxy-3-methylbutanoate + NADP(+) = (2S)-2-acetolactate + NADPH + H(+) [RHEA:22068]
  (2R,3R)-2,3-dihydroxy-3-methylpentanoate + NADP(+) = (S)-2-ethyl-2-hydroxy-3-oxobutanoate + NADPH + H(+) [RHEA:13493]
Step 3 of 4: dihydroxy-acid dehydratase (EC 4.2.1.9). Genes: ilvD (BAnh1_01020, M1P2I0)
  (2R)-2,3-dihydroxy-3-methylbutanoate = 3-methyl-2-oxobutanoate + H2O [RHEA:24809]
  (2R,3R)-2,3-dihydroxy-3-methylpentanoate = (S)-3-methyl-2-oxopentanoate + H2O [RHEA:27694]
Step 4 of 4: branched-chain-amino-acid transaminase (EC 2.6.1.42). Genes: ilvE (BAnh1_07370, M1PDE9)
  L-isoleucine + 2-oxoglutarate = (S)-3-methyl-2-oxopentanoate + L-glutamate [RHEA:24801]
  L-valine + 2-oxoglutarate = 3-methyl-2-oxobutanoate + L-glutamate [RHEA:24813]
  L-leucine + 2-oxoglutarate = 4-methyl-2-oxopentanoate + L-glutamate [RHEA:18321]
